# Folate biosynthesis - Strawberry lethal yellows phytoplasma (CPA)
KEGG pathway nzs00790
Organism: Strawberry lethal yellows phytoplasma (CPA) (Prokaryotes > Bacteria > Mycoplasmatota > Phytoplasma)
Genes are placed on KEGG's reference pathway by orthology. The organism may not use every step.
Class: Metabolism > Metabolism of cofactors and vitamins

## Reactions
- Dihydrofolate <=> Tetrahydrofolate. Tetrahydrofolate + NAD+ <=> Dihydrofolate + NADH + H+ (R00936, EC 1.5.1.3). Catalysed by dihydrofolate reductase: dfrA (SLY_0093).
- Dihydrofolate <=> Tetrahydrofolate. Tetrahydrofolate + NADP+ <=> Dihydrofolate + NADPH + H+ (R00939, EC 1.5.1.3). Catalysed by dihydrofolate reductase: dfrA.
- Dihydrofolate <=> Folate. Dihydrofolate + NAD+ <=> Folate + NADH + H+ (R02235, EC 1.5.1.3). Catalysed by dihydrofolate reductase: dfrA.
- Folate => Tetrahydrofolate. Tetrahydrofolate + 2 NAD+ <=> Folate + 2 NADH + 2 H+ (R00937, EC 1.5.1.3). Catalysed by dihydrofolate reductase: dfrA.
- Folate => Tetrahydrofolate. Tetrahydrofolate + 2 NADP+ <=> Folate + 2 NADPH + 2 H+ (R00940, EC 1.5.1.3). Catalysed by dihydrofolate reductase: dfrA.
- Dihydrofolate <=> Folate. Dihydrofolate + NADP+ <=> Folate + NADPH + H+ (R02236, EC 1.5.1.3). Catalysed by dihydrofolate reductase: dfrA.
- 7,8-Dihydrobiopterin => Tetrahydrobiopterin. Tetrahydrobiopterin + NADP+ <=> 7,8-Dihydrobiopterin + NADPH + H+ (R11765, EC 1.5.1.3). Catalysed by dihydrofolate reductase: dfrA.
